Protein homeostasis > proteolysis > metallopeptidase activities > aminopeptidase activities > M24-class aminopeptidase activities > methionyl aminopeptidase (MAP2)
Glycine max, MapMan bin assignment (MapMan store resource 533)

Identifier: 19.4.5.6.5.3
Parent bin: Protein homeostasis > proteolysis > metallopeptidase activities > aminopeptidase activities > M24-class aminopeptidase activities

Genes assigned to this bin (2):
- LOC100798151 (methionine aminopeptidase 2B)
- LOC100796044 (methionine aminopeptidase 2B-like)
